Organism: Aerophototrophica crusticola. Proteins placed by automatic annotation (unreviewed entries).

Sub-pathway: (S)-allantoin from urate
Step 3 of 3: 2-oxo-4-hydroxy-4-carboxy-5-ureidoimidazoline decarboxylase (EC 4.1.1.97). Genes: uraD (HHL28_00225, A0A858R3R9)
  5-hydroxy-2-oxo-4-ureido-2,5-dihydro-1H-imidazole-5-carboxylate + H(+) = (S)-allantoin + CO2 [RHEA:26301]

Pathway: urate degradation (purine metabolism) in Aerophototrophica crusticola.
